A KEGG organism pathway
Organism: Bos mutus (wild yak) (Eukaryotes > Animals > Mammals > Artiodactyla)
Genes are placed on KEGG's reference pathway by orthology. The organism may not use every step.

Reaction sequence 1 (genes listed for only part of it):
(1) L-Histidine => Urocanate. L-Histidine <=> Urocanate + Ammonia (R01168, EC 4.3.1.3). Catalysed by histidine ammonia-lyase: HAL (102274481).
(2) Urocanate => 4-Imidazolone-5-propanoate. 4-Imidazolone-5-propanoate <=> Urocanate + H2O (R02914, EC 4.2.1.49). Catalysed by urocanate hydratase: UROC1 (102287299).
(3) 4-Imidazolone-5-propanoate => N-Formimino-L-glutamate. 4-Imidazolone-5-propanoate + H2O <=> N-Formimino-L-glutamate (R02288, EC 3.5.2.7). Catalysed by imidazolonepropionase: AMDHD1 (102274198).
(4) N-Formimino-L-glutamate => N-Formyl-L-glutamate. Reaction R02286. No gene is listed for this step.
(5) N-Formyl-L-glutamate => L-Glutamate. Reaction R00525. No gene is listed for this step.
- Alternative to steps 4-5: N-Formimino-L-glutamate <=> L-Glutamate. 5-Formiminotetrahydrofolate + L-Glutamate <=> Tetrahydrofolate + N-Formimino-L-glutamate (R02287, EC 2.1.2.5). Catalysed by glutamate formiminotransferase / formiminotetrahydrofolate cyclodeaminase: FTCD (102278178).

Further reactions:
- N(pi)-Methyl-L-histidine => beta-Alanyl-N(pi)-methyl-L-histidine. ATP + N(pi)-Methyl-L-histidine + beta-Alanine <=> ADP + Orthophosphate + beta-Alanyl-N(pi)-methyl-L-histidine (R03286, EC 6.3.2.11). Catalysed by carnosine synthase: CARNS1 (102288119).
- beta-Alanyl-N(pi)-methyl-L-histidine => N(pi)-Methyl-L-histidine. beta-Alanyl-N(pi)-methyl-L-histidine + H2O <=> beta-Alanine + N(pi)-Methyl-L-histidine (R03288, EC 3.4.13.20). Catalysed by beta-Ala-His dipeptidase: CNDP1 (102267168).
- Imidazole-4-acetaldehyde => Imidazole-4-acetate. Imidazole-4-acetaldehyde + NAD+ + H2O <=> Imidazole-4-acetate + NADH + H+ (R04065, EC 1.2.1.3). Catalysed by aldehyde dehydrogenase (NAD+): ALDH3A2 (102269686), ALDH2 (102272969), ALDH1B1 (102286420); aldehyde dehydrogenase family 9 member A1: ALDH9A1 (102268762); aldehyde dehydrogenase family 7 member A1: ALDH7A1 (102285292).
- N-Formyl-L-aspartate => L-Aspartate. N-Formyl-L-aspartate + H2O <=> Formate + L-Aspartate (R00526, EC 3.5.1.15). Catalysed by aspartoacylase: ASPA (102280618).
- L-Histidine => Carnosine. ATP + L-Histidine + beta-Alanine <=> ADP + Orthophosphate + Carnosine (R01164, EC 6.3.2.11). Catalysed by carnosine synthase: CARNS1.
- Carnosine => L-Histidine. Carnosine + H2O <=> beta-Alanine + L-Histidine (R01166, EC 3.4.13.18, 3.4.13.20). Catalysed by beta-Ala-His dipeptidase: CNDP1; cytosolic nonspecific dipeptidase: CNDP2 (102267439).
- L-Histidine => Histamine. L-Histidine <=> Histamine + CO2 (R01167, EC 4.1.1.22). Catalysed by histidine decarboxylase: HDC (102288176).
- Histamine => Imidazole-4-acetaldehyde. Histamine + Oxygen + H2O <=> Imidazole-4-acetaldehyde + Ammonia + Hydrogen peroxide (R02150, EC 1.4.3.22). Catalysed by diamine oxidase: AOC1 (102275498).
- Histamine => N-Methylhistamine. S-Adenosyl-L-methionine + Histamine <=> S-Adenosyl-L-homocysteine + N-Methylhistamine (R02155, EC 2.1.1.8). Catalysed by histamine N-methyltransferase: HNMT (102279160).
- N-Methylhistamine => Methylimidazole acetaldehyde. N-Methylhistamine + H2O + Oxygen <=> Methylimidazole acetaldehyde + Ammonia + Hydrogen peroxide (R04674, EC 1.4.3.22, 1.4.3.4). Catalysed by monoamine oxidase: MAOA (102278212), MAOB (102278499); diamine oxidase: AOC1.
- Methylimidazole acetaldehyde => Methylimidazoleacetic acid. Methylimidazole acetaldehyde + NAD+ + H2O <=> Methylimidazoleacetic acid + NADH + H+ (R04996, EC 1.2.1.5). Catalysed by aldehyde dehydrogenase (NAD(P)+): 102267436, ALDH3A1 (102269123), 102273352.
- Carnosine => beta-Alanyl-N(pi)-methyl-L-histidine. S-Adenosyl-L-methionine + Carnosine <=> S-Adenosyl-L-homocysteine + beta-Alanyl-N(pi)-methyl-L-histidine (R02144, EC 2.1.1.22). Catalysed by carnosine N-methyltransferase: CARNMT1 (102281194).

This pathway is Histidine metabolism - Bos mutus (wild yak).
KEGG pathway bom00340
Class: Metabolism > Amino acid metabolism

Modules complete in this genome:
- Histidine degradation, histidine => N-formiminoglutamate => glutamate (M00045)
